Organism: Latilactobacillus sakei CBA3614, genome GCF_009676365.1 (Bacilli); 3 of 6 orthologous groups of one pathway present.

- PpsA, Phosphoenolpyruvate synthase/pyruvate phosphate dikinase (COG0574; EC 2.7.9.1;EC 2.7.9.2): GJ664_RS09675 (WP_016265268.1, 873 aa)
- FbpC, Fructose-1,6-bisphosphatase (COG3855; EC 3.1.3.11): GJ664_RS03150 (WP_035147336.1, 641 aa)
- SuhB, Archaeal fructose-1,6-bisphosphatase (COG0483; EC 3.1.3.11): GJ664_RS09365 (WP_025015727.1, 265 aa)
Not found in this genome: PckA (COG1866), PckG (COG1274), Fbp (COG0158)

Pathway or system: Gluconeogenesis.
